Clusters of the STRING functional association network
Organism: Sus scrofa
Each line gives the genes, then the name.

PIH1D2, URI1, UXT, RPAP3, PIH1D1, PDRG1 -> R2TP complex, and Prefoldin alpha-like
ZNHIT2, SLC7A6OS, TSSC4, TTI2, AAR2 -> Mixed, incl. TTT complex, and rRNA (adenine-N6-)-methyltransferase activity
TENT5A, SCAND1, TRIP6, ZNHIT6, NIPSNAP2, JAKMIP2, MYCT1, ZNF322, BCCIP, CXXC5 -> Mixed, incl. JAKMIP CC3 domain, and Terminal nucleotidyltransferase
TENT5A, TRIP6, ZNHIT6, JAKMIP2, BCCIP -> Mixed, incl. JAKMIP CC3 domain, and Terminal nucleotidyltransferase
DERA, TPI1, GPI, GAPDHS, RPIA, HK2, PGM2, ENO4, PFKFB3, PFKP, PGK1, PRPS1, PFKFB2, G6PC2, RBM45, PGAM2, TKTL1, TIGAR, ENO2, TKTL2, PCK1, PFKM, HKDC1, RPE, PGLS, ENO3, GAPDH, PKLR, PRPSAP1, MYCBPAP, RBKS, PCK2, PFKL, PGAM1, PGK2, G6PC, ENO1, GCK, FBP2, A0A287B063_PIG, FBP1, PKM, ALDOC, BPGM, G6PC3, ALDOA, PRPS1L1, PFKFB4, MPI, TALDO1, G6PD, ADPGK, H6PD, TKT, PGD, PFKFB1, ALDOB, HK1 -> Glycolysis / Gluconeogenesis, and Pentose-phosphate shunt
DERA, TPI1, GPI, GAPDHS, HK2, PGM2, ENO4, PFKFB3, PFKP, PGK1, PFKFB2, G6PC2, PGAM2, TKTL1, TIGAR, ENO2, TKTL2, PCK1, PFKM, HKDC1, ENO3, GAPDH, PKLR, MYCBPAP, PCK2, PFKL, PGAM1, PGK2, G6PC, ENO1, GCK, FBP2, FBP1, PKM, ALDOC, BPGM, G6PC3, ALDOA, PFKFB4, MPI, TALDO1, ADPGK, PFKFB1, ALDOB, HK1 -> Glycolysis / Gluconeogenesis, and Fructose 2,6-bisphosphate metabolic process
TPI1, GPI, GAPDHS, HK2, ENO4, PFKFB3, PFKP, PGK1, PFKFB2, PGAM2, TKTL1, TIGAR, ENO2, TKTL2, PCK1, PFKM, HKDC1, ENO3, GAPDH, PKLR, MYCBPAP, PCK2, PFKL, PGAM1, PGK2, ENO1, FBP2, FBP1, PKM, ALDOC, BPGM, ALDOA, PFKFB4, MPI, TALDO1, PFKFB1, ALDOB, HK1 -> Glycolysis, and Sugar-phosphatase activity
TPI1, GAPDHS, ENO4, PFKP, PGK1, PGAM2, TKTL1, ENO2, TKTL2, PCK1, ENO3, GAPDH, PKLR, PCK2, PFKL, PGAM1, PGK2, ENO1, FBP1, PKM, ALDOC, BPGM, ALDOA, TALDO1, ALDOB -> Glycolysis, and Enolase
TPI1, GAPDHS, PGK1, PGAM2, TKTL1, ENO2, TKTL2, ENO3, GAPDH, PFKL, PGAM1, PGK2, FBP1, ALDOC, BPGM, ALDOA, TALDO1, ALDOB -> Glycolysis, and Transketolase or transaldolase activity
TPI1, GAPDHS, PGK1, GAPDH, PGK2, BPGM -> Phosphoglycerate kinase, and Glyceraldehyde-3-phosphate dehydrogenase, type I
TKTL1, PFKL, FBP1, ALDOA, TALDO1, ALDOB -> Fructose binding, and Transketolase or transaldolase activity
RPS18, RPS11, RPS8, RPS12, RPS3A, RPS13, RPS28, RPS23, RPS25, RPS17, I3L8W3_PIG, RPS21, RPS9, RACK1, RPS16, RPL10, RPS7, RPS15A, RPS15, RPS29, RPS2, CD74, A0A287BBK4_PIG, RPS20, RPSA, A0A5G2QAN6_PIG, A0A5G2QQZ4_PIG, RPS3, RPS4X -> Cytosolic small ribosomal subunit
ENO4, PCK1, PKLR, PCK2, ENO1, PKM -> Propionate catabolic process, and Pyruvate kinase, barrel domain
GPI, HK2, PFKFB3, PFKFB2, TIGAR, PFKM, HKDC1, FBP2, MPI, PFKFB1, HK1 -> Fructose and mannose metabolism
GPI, HK2, PFKM, FBP2, MPI, HK1 -> Fructose 6-phosphate metabolic process, and Synthesis of GDP-mannose
PFKFB3, PFKFB2, TIGAR, HKDC1, PFKFB1 -> Fructose 2,6-bisphosphate metabolic process
G6PC2, G6PC, GCK, G6PC3, ADPGK -> glucose-6-phosphatase activity, and Mannokinase activity
RPS8, RPS12, RPS28, RPS17, I3L8W3_PIG, RPS21, RPS9, RACK1, RPS7, CD74, A0A5G2QQZ4_PIG, RPS4X -> Formation of the ternary complex, and subsequently, the 43S complex, and IRE1-RACK1-PP2A complex
RPIA, PRPS1, RBM45, RPE, PGLS, PRPSAP1, RBKS, A0A287B063_PIG, PRPS1L1, G6PD, H6PD, TKT, PGD -> Pentose-phosphate shunt, and Ribose phosphate diphosphokinase complex
RPIA, PRPS1, RPE, RBKS, TKT -> Pentose-phosphate shunt, non-oxidative branch, and D-ribose catabolic process
RBM45, PGLS, A0A287B063_PIG, G6PD, H6PD, PGD -> Pentose-phosphate shunt, oxidative branch, and Ribulose-phosphate 3-epimerase-like
ACO2, LDHB, LDHD, SUCLG1, GOT1, NIT2, LDHC, ME3, SDHD, OGDH, ACLY, IDH1, SDHA, PDHA1, BCKDHA, ME2, IDH3A, PPM1K, SUCLG2, OGDHL, LDHA, IDH2, PDPR, PDK3, GOT1L1, DDO, FH, SUCLA2, PDP1, GOT2, CS, GPT, ACO1, PDK2, IDH3B, DLD, LDHB-2, GPT2, IDH3G, MDH1, BCKDK, DBT, DLST, PDHB, PDK1, PDP2, PDHX, BCKDHB, MDH2, DLAT, SDHB, ME1, SDHC -> Citrate cycle (TCA cycle), and Pyruvate metabolism and Citric Acid (TCA) cycle
RPS8, RPS12, RPS28, RPS21, RPS9, RPS7, RPS4X -> Mixed, incl. rRNA-binding, and Ribosomal protein S8e/ribosomal biogenesis NSA2
ACO2, LDHB, LDHD, SUCLG1, GOT1, NIT2, LDHC, ME3, SDHD, OGDH, ACLY, IDH1, SDHA, BCKDHA, ME2, IDH3A, SUCLG2, OGDHL, LDHA, IDH2, GOT1L1, DDO, FH, SUCLA2, GOT2, CS, GPT, ACO1, IDH3B, LDHB-2, GPT2, IDH3G, MDH1, DLST, PDHB, MDH2, SDHB, ME1, SDHC -> Tricarboxylic acid cycle, and Lactate dehydrogenase activity
ACO2, SUCLG1, GOT1, NIT2, SDHD, OGDH, ACLY, IDH1, SDHA, IDH3A, SUCLG2, OGDHL, IDH2, GOT1L1, DDO, FH, SUCLA2, GOT2, CS, GPT, ACO1, IDH3B, GPT2, IDH3G, MDH1, DLST, MDH2, SDHB, SDHC -> Tricarboxylic acid cycle, and Aspartate metabolic process
ACO2, SUCLG1, GOT1, SDHD, OGDH, ACLY, IDH1, SDHA, IDH3A, SUCLG2, OGDHL, IDH2, FH, SUCLA2, CS, GPT, ACO1, IDH3B, GPT2, IDH3G, DLST, SDHB, SDHC -> Tricarboxylic acid cycle, and Alanine-oxo-acid transaminase activity
ACO2, SUCLG1, OGDH, ACLY, IDH1, IDH3A, SUCLG2, OGDHL, IDH2, SUCLA2, CS, ACO1, IDH3B, IDH3G, DLST -> Tricarboxylic acid cycle
SUCLG1, OGDH, IDH1, IDH3A, SUCLG2, OGDHL, SUCLA2, IDH3B, IDH3G, DLST -> Tricarboxylic acid cycle enzyme complex
IDH1, IDH3A, OGDHL, IDH3B, IDH3G -> Isocitrate metabolic process
SUCLG1, OGDH, SUCLG2, SUCLA2, DLST -> succinate-CoA ligase complex, and Protein succinylation
ACO2, ACLY, IDH2, CS, ACO1 -> Citrate metabolic process, and Glyoxylate cycle
SDHD, SDHA, FH, SDHB, SDHC -> Fumarate reductase complex
NIT2, GOT1L1, DDO, GOT2, MDH1, MDH2 -> Aspartate metabolic process, and Malate dehydrogenase, active site
LDHB, LDHD, LDHC, ME3, BCKDHA, ME2, LDHA, LDHB-2, PDHB, ME1 -> Lactate dehydrogenase activity, and Malic enzyme activity
LDHD, LDHC, ME3, ME2, ME1 -> Malic enzyme activity, and Lactate dehydrogenase activity
PDHA1, PPM1K, PDPR, PDK3, PDP1, PDK2, DLD, BCKDK, DBT, PDK1, PDP2, PDHX, BCKDHB, DLAT -> Regulation of pyruvate dehydrogenase (PDH) complex, and Mitochondrial alpha-ketoglutarate dehydrogenase complex
PDHA1, PDK3, PDK2, PDK1, PDHX, DLAT -> Pyruvate dehydrogenase complex
PPM1K, DLD, BCKDK, DBT, BCKDHB -> Mitochondrial alpha-ketoglutarate dehydrogenase complex, and Pyridine nucleotide-disulphide oxidoreductase, class I, active site
GRHPR, HOGA1, GLYCTK, HAO1, PGP, HAO2 -> Mixed, incl. FMN-dependent dehydrogenase, and DapA-like
GLS2, ALDH5A1, HYKK, CNDP1, CNDP2, CARNMT1, ALDH1B1, ALDH9A1, ALDH2, GLUD1, GAD2, MAOA, ALDH3B1, ALDH3B2, BBOX1, AOC2, CENPV, LOC100520329, ALDH3A1, ABAT, GAD1, GLUL, MRTFB, LOC110262184, ACSS1, PHYKPL, ALDH7A1, ADH5, ESD, CARNS1, AASS, ALDH3A2, GLS, AKR1A1, ADH1C, A0A5G2QZY4_PIG, ADHFE1, LOC110256000, ALDH8A1 -> Mixed, incl. beta-Alanine metabolism, and Alcohol dehydrogenase (NAD+) activity
